MapMan bin: Protein modification > phosphorylation > CAMK protein kinase superfamily > protein kinase (GRIK)
Species: Gossypium hirsutum
Database: MapMan bin assignment (PLAZA 5.0)
Identifier: 18.4.5.9
Parent bin: Protein modification > phosphorylation > CAMK protein kinase superfamily

Genes assigned to this bin (6):
Gohir.A05G073900 Gohir.A07G117900 Gohir.A08G008700 Gohir.D05G076800 Gohir.D07G122200 Gohir.D08G018700
